# Polyketide sugar unit biosynthesis - Rhodomicrobium lacus
KEGG pathway rlac00523
Organism: Rhodomicrobium lacus (Prokaryotes > Bacteria > Alphaproteobacteria > Rhodomicrobium)
The steps and any description are KEGG's general ones. This genome's genes are matched to them by orthology.
Only part of this genome's gene assignments is listed here.
Class: Metabolism > Metabolism of terpenoids and polyketides

dTDP-L-Rha biosynthesis, Glc-1P => dTDP-L-Rha (module M00793, complete in this genome)
Step 1: D-Glucose 1-phosphate => dTDP-glucose. dTTP + D-Glucose 1-phosphate <=> Diphosphate + dTDP-glucose (R02328, EC 2.7.7.24). Catalysed by glucose-1-phosphate thymidylyltransferase: rfbA (QMO75_15210).
Step 2: dTDP-glucose => dTDP-4-oxo-6-deoxy-D-glucose. dTDP-glucose <=> dTDP-4-oxo-6-deoxy-D-glucose + H2O (R06513, EC 4.2.1.46). Catalysed by dTDP-glucose 4,6-dehydratase: rfbB (QMO75_15205).
Step 3: dTDP-4-oxo-6-deoxy-D-glucose <=> dTDP-4-dehydro-beta-L-rhamnose (R06514, EC 5.1.3.13). Catalysed by dTDP-4-dehydrorhamnose 3,5-epimerase: rfbC (QMO75_03800), rfbC (QMO75_15215).
Step 4: dTDP-4-dehydro-beta-L-rhamnose => dTDP-L-rhamnose. dTDP-L-rhamnose + NADP+ <=> dTDP-4-dehydro-beta-L-rhamnose + NADPH + H+ (R02777, EC 1.1.1.133). Catalysed by dTDP-4-dehydrorhamnose reductase: rfbD (QMO75_15220).

Modules complete in this genome
  dTDP-L-Rha biosynthesis, Glc-1P => dTDP-L-Rha (M00793)
